Polypeptide chain elongation in Parasporobacterium paucivorans DSM 15970

Class: Protein biosynthesis. Proteins placed by automatic annotation (unreviewed entries).

Other members. Genes: efp (SAMN02745691_01229, A0A1M6G1Z9)
